Organism: Digitaria exilis
Source: MapMan bin assignment (PLAZA 5.0)

Genes assigned to this bin (4):
Dexi7A01G0014700, Dexi4B01G0004990, Dexi4A01G0005900, Dexi7B01G0015580

MapMan bin: Cytoskeleton organisation > actin and tubulin folding > CCT chaperonin folding complex > subunit alpha (CCT1)
Identifier: 20.3.1.1
Parent bin: Cytoskeleton organisation > actin and tubulin folding > CCT chaperonin folding complex
